Metabolic network seed_Seed107806_1 of Buchnera aphidicola subsp. Acyrthosiphon pisum (strain APS) (Acyrthosiphon pisum symbiotic bacterium): one group of reactions.

- N-(5-Phospho-beta-D-ribosyl)anthranilate ketol-isomerase (rxn02508): 1-(2-carboxyphenylamino)-1-deoxy-D-ribulose 5-phosphate <=> N-(5-phospho-beta-D-ribosyl)anthranilate [cytoplasm]. Genes: peg.271
- N-(5'-Phospho-D-ribosylformimino)-5-amino-1- (5''-phospho-D-ribosyl)-4-imidazolecarboxamide ketol-isomerase (rxn03175): 1-(5-phospho-beta-D-ribosyl)-5-[(5-phospho-beta-D-ribosylamino)methylideneamino]imidazole-4-carboxamide <=> 5-[(5-phospho-1-deoxy-D-ribulos-1-ylimino)methylamino]-1-(5-phospho-beta-D-ribosyl)imidazole-4-carboxamide [cytoplasm]. Genes: peg.105
- D-glycero-beta-D-manno-heptose-7-phosphate aldose-ketose-isomerase (rxn03917): D-glycero-beta-D-manno-heptose 7-phosphate <=> D-sedoheptulose 7-phosphate [cytoplasm]. Genes: peg.242
- D-ribose-5-phosphate aldose-ketose-isomerase (rxn00777): alpha-D-ribofuranose 5-phosphate <=> D-ribulose 5-phosphate + 2 H(+) [cytoplasm]. Genes: peg.394
- alpha-D-Glucose 6-phosphate ketol-isomerase (rxn01977): beta-D-glucose 6-phosphate <=> D-glucose 6-phosphate [cytoplasm]. Genes: peg.545
- beta-D-Glucose 6-phosphate ketol-isomerase (rxn02380): beta-D-glucose 6-phosphate <=> beta-D-fructose 6-phosphate [cytoplasm]. Genes: peg.545
- D-glucose-6-phosphate aldose-ketose-isomerase (rxn00558): beta-D-fructose 6-phosphate <=> D-glucose 6-phosphate [cytoplasm]. Genes: peg.545
- D-arabinose-5-phosphate aldose-ketose-isomerase (rxn01117): D-arabinose 5-phosphate <=> D-ribulose 5-phosphate [cytoplasm]
- D-glyceraldehyde-3-phosphate aldose-ketose-isomerase (rxn00747): D-glyceraldehyde 3-phosphate <=> dihydroxyacetone phosphate [cytoplasm]. Genes: peg.298

Group: Isomerases: intramolecular oxidoreductases (EC 5.3)
